Pathway: Vitamin B6 metabolism - Longicatena caecimuris
KEGG pathway lcg00750
Organism: Longicatena caecimuris (Prokaryotes > Bacteria > other Bacillota > Longicatena)
Projected from a reference pathway through KEGG orthologs, so not all of it need apply to this organism.
Class: Metabolism > Metabolism of cofactors and vitamins

## Reactions
- 2-Oxo-3-hydroxy-4-phosphobutanoate <=> O-Phospho-4-hydroxy-L-threonine. O-Phospho-4-hydroxy-L-threonine + 2-Oxoglutarate <=> 2-Oxo-3-hydroxy-4-phosphobutanoate + L-Glutamate (R05085, EC 2.6.1.52). Catalysed by phosphoserine aminotransferase: L3BBH23_22800.
- O-Phospho-4-hydroxy-L-threonine => 4-Hydroxy-L-threonine. O-Phospho-4-hydroxy-L-threonine + H2O <=> 4-Hydroxy-L-threonine + Orthophosphate (R05086, EC 4.2.3.1). Catalysed by threonine synthase: L3BBH23_24780.
